Path2Models BMID000000141350: Reactions with no subsystem (part 3 of 7)
Organism: Serratia sp. AS12
977 reactions and 847 genes.

reaction | equation | compartment | EC | gene rule | PMID
MNXR20966_i | a 3R-hydroxy cis Δ7-tetradecenoyl-[acp] <-> a trans-Δ3-cis-Δ7-tetradecenoyl-[acp] + H2O | intracellular | 4.2.1.59 | - | -
MNXR23892_i | H(+) + a 3-oxo-cis-vaccenoyl-[acp] + NADPH <-> a (R)-3-hydroxy-cis-vaccenoyl-[acp] + NADP(+) | intracellular | 1.1.1.100 | MetaCyc_GH4I_1910_MONOMER | -
MNXR23893_i | a (R)-3-hydroxy-cis-vaccenoyl-[acp] <-> a cis-vaccen-2-enoyl-[acp] + H2O | intracellular | 4.2.1.59 | - | -
(6E)-8-oxogeraniol:NADP+ oxidoreductase | H(+) + (6E)-8-oxogeranial + NADPH <-> (6E)-8-oxogeraniol + NADP(+) | intracellular | 1.1.1.-, 1.1.1.324 | - | -
MNXR64012_i | H(+) + a cis-delta19-3-oxo-C38:1-[acp] + NADPH <-> a cis-delta19-3-hydroxyC38:1-[acp] + NADP(+) | intracellular | 1.1.1.100 | MetaCyc_GH4I_1910_MONOMER | -
(6E)-8-hydroxygeranial:NADP+ oxidoreductase | H(+) + (6E)-8-oxogeranial + NADPH <-> (6E)-8-hydroxygeranial + NADP(+) | intracellular | 1.1.1.-, 1.1.1.324 | - | -
MNXR64043_i | H(+) + a cis-delta21-3-oxo-C40:1-[acp] + NADPH <-> a cis-delta21-3-hydroxyC40:1-[acp] + NADP(+) | intracellular | 1.1.1.100 | MetaCyc_GH4I_1910_MONOMER | -
MNXR23882_i | H(+) + NADPH + a 3-oxo-palmitoyl-[acp] <-> an (R)-3-hydroxypalmitoyl-[acp] + NADP(+) | intracellular | 1.1.1.100 | MetaCyc_GH4I_1910_MONOMER | -
MNXR20008_i | H2O + a trans hexadecenoyl-[acp] <-> an (R)-3-hydroxypalmitoyl-[acp] | intracellular | 4.2.1.59 | - | -
MNXR64021_i | H(+) + a cis-delta11-3-oxo-C30:1-[acp] + NADPH <-> a cis-delta11-3-hydroxyC30:1-[acp] + NADP(+) | intracellular | 1.1.1.100 | MetaCyc_GH4I_1910_MONOMER | -
MNXR64035_i | H(+) + a cis-delta9-3-oxo-C28:1-[acp] + NADPH <-> a cis-delta9-3-hydroxyC28:1-[acp] + NADP(+) | intracellular | 1.1.1.100 | MetaCyc_GH4I_1910_MONOMER | -
MNXR64079_i | H(+) + a cis,cis-delta17,29-3-oxo-C48:2-[acp] + NADPH <-> a cis,cis-delta17,29-3-hydroxyC48:2-[acp] + NADP(+) | intracellular | 1.1.1.100 | MetaCyc_GH4I_1910_MONOMER or MetaCyc_GH4I_88_MONOMER or MetaCyc_GH4I_584_MONOMER or MetaCyc_GH4I_586_MONOMER or MetaCyc_GH4I_605_MONOMER or MetaCyc_GH4I_865_MONOMER or MetaCyc_GH4I_1435_MONOMER or MetaCyc_GH4I_1924_MONOMER or MetaCyc_GH4I_2062_MONOMER or MetaCyc_GH4I_2090_MONOMER or MetaCyc_GH4I_2355_MONOMER or MetaCyc_GH4I_2720_MONOMER or MetaCyc_GH4I_3255_MONOMER or MetaCyc_GH4I_4005_MONOMER or MetaCyc_GH4I_4209_MONOMER or MetaCyc_GH4I_4260_MONOMER or MetaCyc_GH4I_4267_MONOMER or MetaCyc_GH4I_4357_MONOMER or MetaCyc_GH4I_4375_MONOMER or MetaCyc_GH4I_4639_MONOMER | -
reduced-riboflavin:NADP+ oxidoreductase | 2 H(+) + riboflavin + NADPH <-> H(+) + reduced riboflavin + NADP(+) | intracellular | 1.5.1.30, 1.5.1.41 | MetaCyc_GH4I_557_MONOMER or MetaCyc_GH4I_1764_MONOMER or MetaCyc_GH4I_5134_MONOMER | -
n-alkanal:NADP+ 2-oxidoreductase | H(+) + a 2-alkenal + NADPH <-> an n-alkanal + NADP(+) | intracellular | 1.3.1.74 | MetaCyc_GH4I_3150_MONOMER | -
RXN0-7021 | 2-dehydro-L-idonate + NADPH + H(+) <-> L-idonate + NADP(+) | intracellular | - | MetaCyc_GH4I_17_MONOMER | -
MNXR6719_i | H(+) + NADPH + 5-dehydro-D-gluconate <-> L-idonate + NADP(+) | intracellular | 1.1.1.128, 1.1.1.264 | MetaCyc_GH4I_3559_MONOMER | -
MNXR21918_i | H(+) + NADH(2-) + 5-dehydro-D-gluconate <-> L-idonate + NAD(+) | intracellular | 1.1.1.264, 1.1.1.n8 | - | -
MNXR22918_i | H(+) + NADH(2-) + an [apo BCAA dehydrogenase E2 protein] N6-lipoyl-L-lysine <-> an [apo BCAA dehydrogenase E2 protein] N6-dihydrolipoyl-L-lysine + NAD(+) | intracellular | 1.8.1.4 | - | -
MNXR19382_i | isobutyryl-CoA + an [apo BCAA dehydrogenase E2 protein] N6-dihydrolipoyl-L-lysine <-> an [apo BCAA dehydrogenase E2 protein] N6-S-[2-methylpropanoyl]dihydrolipoyl-L-lysine + CoA | intracellular | 2.3.1.168 | - | -
MNXR61463_i | H(+) + 3-methyl-2-oxobutanoate + an [apo BCAA dehydrogenase E2 protein] N6-lipoyl-L-lysine <-> an [apo BCAA dehydrogenase E2 protein] N6-S-[2-methylpropanoyl]dihydrolipoyl-L-lysine + CO(2) | intracellular | 1.2.4.4 | - | -
R03758 | 2 H(+) + L-2-amino-3-oxobutanoate <-> ammonioacetone + CO(2) | intracellular | 1.1.1.103 | - | -
MNXR24053_i | CO(2) + Cl(-) + protoanemonin <-> (2-chloro-5-oxo-2,5-dihydro-2-furyl)acetate | intracellular | - | - | -
MNXR13050_i | H2O + (2-chloro-5-oxo-2,5-dihydro-2-furyl)acetate <-> 2 H(+) + Cl(-) + maleylacetate | intracellular | - | - | -
MNXR61974_i | H(+) + 2,4-dinitrophenyl-S-glutathione + Cl(-) <-> 1-chloro-2,4-dinitrobenzene + glutathione | intracellular | 2.5.1.18 | MetaCyc_GH4I_47_MONOMER or MetaCyc_GH4I_954_MONOMER or MetaCyc_GH4I_1470_MONOMER or MetaCyc_GH4I_1553_MONOMER or MetaCyc_GH4I_1648_MONOMER or MetaCyc_GH4I_1712_MONOMER or MetaCyc_GH4I_2227_MONOMER or MetaCyc_GH4I_3233_MONOMER or MetaCyc_GH4I_3594_MONOMER or MetaCyc_GH4I_4392_MONOMER or MetaCyc_GH4I_4508_MONOMER or MetaCyc_GH4I_4550_MONOMER or MetaCyc_GH4I_4636_MONOMER or MetaCyc_GH4I_2992_MONOMER or MetaCyc_GH4I_4534_MONOMER | -
MNXR23659_i | hypoglycin A + glutathione <-> hypoglycin B + L-cysteinylglycine | intracellular | 2.3.2.2 | MetaCyc_GH4I_893_MONOMER or MetaCyc_GH4I_1015_MONOMER | -
MNXR20655_i | 2 glutathione + an oxidized glutaredoxin <-> glutathione disulfide(2-) + a reduced glutaredoxin | intracellular | 1.8.4.- | - | -
MNXR24028_i | H2O + arsenite(1-) + an oxidized glutaredoxin <-> a reduced glutaredoxin + arsenate(2-) | intracellular | 1.20.4.1 | MetaCyc_GH4I_3176_MONOMER or MetaCyc_GH4I_3806_MONOMER | -
MNXR37677_i | purine ribonucleoside + arsenate(2-) <-> ribose-1-arsenate + purine nucleobase | intracellular | 2.4.2.1 | MetaCyc_GH4I_634_MONOMER or MetaCyc_GH4I_4466_MONOMER | -
RXN-14029 | a purine 2'-deoxyribonucleoside: + phosphate <-> purine nucleobase + 2-deoxy-alpha-D-ribose 1-phosphate(2-) | intracellular | - | MetaCyc_GH4I_634_MONOMER or MetaCyc_GH4I_4466_MONOMER | -
MNXR37237_i | purine ribonucleoside + phosphate <-> alpha-D-ribose 1-phosphate(2-) + purine nucleobase | intracellular | 2.4.2.1 | MetaCyc_GH4I_634_MONOMER or MetaCyc_GH4I_4466_MONOMER | -
MNXR62674_i | 3 H(+) + selenous acid + AMP + glutathione disulfide(2-) <-> 2 H(+) + adenosine 5'-phosphoselenate + 2 glutathione | intracellular | 1.8.4.9 | - | -
MNXR63158_i | glutathione + 4-hydroxynon-2-enal <-> 4-hydroxy-2-nonenal-glutathione conjugate | intracellular | 2.5.1.18 | MetaCyc_GH4I_47_MONOMER or MetaCyc_GH4I_954_MONOMER or MetaCyc_GH4I_1470_MONOMER or MetaCyc_GH4I_1553_MONOMER or MetaCyc_GH4I_1648_MONOMER or MetaCyc_GH4I_1712_MONOMER or MetaCyc_GH4I_2227_MONOMER or MetaCyc_GH4I_3233_MONOMER or MetaCyc_GH4I_3594_MONOMER or MetaCyc_GH4I_4392_MONOMER or MetaCyc_GH4I_4508_MONOMER or MetaCyc_GH4I_4550_MONOMER or MetaCyc_GH4I_4636_MONOMER or MetaCyc_GH4I_2992_MONOMER or MetaCyc_GH4I_4534_MONOMER | -
MNXR20437_i | glutathione + RX <-> HX + a glutathione-toxin conjugate | intracellular | 2.5.1.18 | MetaCyc_GH4I_47_MONOMER or MetaCyc_GH4I_954_MONOMER or MetaCyc_GH4I_1470_MONOMER or MetaCyc_GH4I_1553_MONOMER or MetaCyc_GH4I_1648_MONOMER or MetaCyc_GH4I_1712_MONOMER or MetaCyc_GH4I_2227_MONOMER or MetaCyc_GH4I_3233_MONOMER or MetaCyc_GH4I_3594_MONOMER or MetaCyc_GH4I_4392_MONOMER or MetaCyc_GH4I_4508_MONOMER or MetaCyc_GH4I_4550_MONOMER or MetaCyc_GH4I_4636_MONOMER or MetaCyc_GH4I_2992_MONOMER or MetaCyc_GH4I_4534_MONOMER | -
S-(2-Hydroxyacyl)glutathione hydrolase | H2O + S-(2-hydroxyacyl)glutathione <-> glutathione + 2-hydroxy carboxylate | intracellular | 3.1.2.6 | MetaCyc_GH4I_872_MONOMER | -
MNXR62701_i | H(+) + NADPH + selenodiglutathione(2-) <-> H(+) + NADP(+) + glutathione + glutathioselenol(1-) | intracellular | - | - | -
MNXR62703_i | H(+) + NADPH + glutathioselenol(1-) <-> NADP(+) + glutathione + hydrogen selenide | intracellular | - | - | -
RXN0-7020 | 2,5-didehydro-D-gluconate + NADPH + H(+) <-> 2-dehydro-L-idonate + NADP(+) | intracellular | - | MetaCyc_GH4I_867_MONOMER | -
5-dehydro-D-gluconate:NADP+ 2-oxidoreductase | H(+) + NADPH + 2,5-didehydro-D-gluconate <-> NADP(+) + 5-dehydro-D-gluconate | intracellular | 1.1.1.-, 1.1.1.215 | MetaCyc_GH4I_17_MONOMER | -
D-Gluconate:NADP+ 5-oxidoreductase | H(+) + NADPH + 5-dehydro-D-gluconate <-> D-gluconate + NADP(+) | intracellular | 1.1.1.69 | MetaCyc_GH4I_3560_MONOMER | -
D-Gluconate:acceptor 2-oxidoreductase | AH2 + 2-dehydro-D-gluconate <-> D-gluconate + an oxidized electron acceptor | intracellular | 1.1.99.3 | MetaCyc_GH4I_2138_MONOMER or MetaCyc_GH4I_2139_MONOMER or MetaCyc_GH4I_2140_MONOMER or MetaCyc_GH4I_2337_MONOMER or MetaCyc_GH4I_2345_MONOMER or MetaCyc_GH4I_4155_MONOMER or MetaCyc_GH4I_4314_MONOMER | -
MNXR58323_i | 2 H2O + linoleate + an oxidized electron acceptor <-> AH2 + oleate + dioxygen | intracellular | 1.14.19.-, 1.14.19.6 | MetaCyc_GH4I_1183_MONOMER or MetaCyc_GH4I_1476_MONOMER or MetaCyc_GH4I_3022_MONOMER or MetaCyc_GH4I_3023_MONOMER | -
ammonia:acceptor oxidoreductase | AH2 + hydroxylamine <-> NH4(+) + H2O + an oxidized electron acceptor | intracellular | 1.7.99.1 | MetaCyc_GH4I_1699_MONOMER | -
MNXR63499_i | H(+) + HSO(3)(-) + hydrogen sulfide + an oxidized electron acceptor <-> AH2 + trioxidosulfanidosulfate(1-) | intracellular | 1.97.1.- | MetaCyc_GH4I_1533_MONOMER | -
Isoquinoline:acceptor 1-oxidoreductase (hydroxylating) | H2O + isoquinoline + an oxidized electron acceptor <-> AH2 + isoquinolin-1(2H)-one | intracellular | 1.3.99.16 | MetaCyc_GH4I_2336_MONOMER or MetaCyc_GH4I_2343_MONOMER or MetaCyc_GH4I_2344_MONOMER | -
MNXR63289_i | H(+) + 2-acetyllactate + an oxidized electron acceptor <-> CO(2) + butane-2,3-dione + AH2 | intracellular | - | - | -
MNXR62255_i | 2 H(+) + ascorbate + an oxidized electron acceptor <-> AH2 + Ascorbate radical | intracellular | - | - | -
MNXR62055_i | H2O + 3-demethylubiquinol-8 + an oxidized electron acceptor <-> 5-methoxy-2-methyl-3-octaprenylhydroquinone + AH2 + dioxygen | intracellular | 1.14.-.- | MetaCyc_GH4I_1235_MONOMER | -
MNXR36762_i | H(+) + 5-methoxy-2-methyl-3-octaprenylhydroquinone + S-adenosyl-L-homocysteine <-> S-adenosyl-L-methionine + 6-methoxy-2-octaprenylhydroquinone | intracellular | 2.1.1.201 | MetaCyc_GH4I_210_MONOMER | -
MNXR36761_i | H2O + NADP(+) + 6-methoxy-2-octaprenylhydroquinone <-> H(+) + 2-methoxy-6-(all-trans-octaprenyl)phenol + dioxygen + NADPH | intracellular | 1.14.13.- | MetaCyc_GH4I_4219_MONOMER | -
MNXR22261_i | H(+) + 2-iminoacetate + hydrogen peroxide <-> glycine + dioxygen | intracellular | 1.4.3.19 | - | -
MNXR24757_i | H2O + an oxidized electron-transfer flavoprotein + sarcosine <-> a reduced electron-transfer flavoprotein + glycine + formaldehyde | intracellular | 1.5.8.3 | - | -
MNXR61857_i | an oxidized electron-transfer flavoprotein + a 2,3,4-saturated fatty acyl CoA <-> a reduced electron-transfer flavoprotein + a trans-2-enoyl-CoA | intracellular | 1.3.8.- | - | -
MNXR63858_i | an oxidized electron-transfer flavoprotein + isovaleryl-CoA <-> a reduced electron-transfer flavoprotein + 3-methylcrotonyl-CoA | intracellular | 1.3.8.4 | MetaCyc_GH4I_1807_MONOMER | -
MNXR36760_i | an oxidized electron-transfer flavoprotein + 2-methylbutanoyl-CoA <-> a reduced electron-transfer flavoprotein + 2-methylbut-2-enoyl-CoA | intracellular | 1.3.8.5 | - | -
MNXR20180_i | crotonoyl-CoA(4-) + a reduced electron-transfer flavoprotein <-> an oxidized electron-transfer flavoprotein + butanoyl-CoA | intracellular | 1.3.8.1 | - | -
MNXR61623_i | acetoacetate + butanoyl-CoA <-> butyrate + acetoacetyl-CoA | intracellular | 2.8.3.9 | MetaCyc_GH4I_2754_MONOMER | -
MNXR61850_i | acetoacetate + acetyl-CoA(4-) <-> acetate + acetoacetyl-CoA | intracellular | 2.8.3.- | MetaCyc_GH4I_2754_MONOMER | -
MNXR61851_i | CoA + acetoacetyl-CoA <-> 2 acetyl-CoA(4-) | intracellular | 2.3.1.9 | MetaCyc_GH4I_3174_MONOMER | -
MNXR61853_i | CoA + a [methyl-Co(III) corrinoid Fe-S protein] + carbon monoxide <-> acetyl-CoA(4-) + a [Co(I) corrinoid Fe-S protein] | intracellular | 2.3.1.169 | - | -
MNXR20546_i | 5-methyltetrahydrofolate(2-) + a [Co(I) corrinoid Fe-S protein] <-> (6S)-5,6,7,8-tetrahydrofolate + a [methyl-Co(III) corrinoid Fe-S protein] | intracellular | 2.1.1.258 | - | -
MNXR62026_i | (6S)-5,6,7,8-tetrahydrofolate + N-formylmethionyl-tRNA(fMet) <-> 10-formyltetrahydrofolate(2-) + L-methionyl-tRNA(fMet) | intracellular | 2.1.2.9 | MetaCyc_GH4I_2160_MONOMER or MetaCyc_GH4I_4713_MONOMER | -
TDPFUCACTRANS-RXN.c | H(+) + CoA + dTDP-4-acetamido-4,6-dideoxy-D-galactose <-> dTDP-4-amino-4,6-dideoxy-D-galactose + acetyl-CoA(4-) | intracellular | 2.3.1.-, 2.3.1.210 | MetaCyc_GH4I_131_MONOMER | -
dTDP-4-amino-4,6-dideoxy-D-galactose:2-oxoglutarate aminotransferase | dTDP-4-amino-4,6-dideoxy-D-galactose + 2-oxoglutarate <-> dTDP-4-dehydro-6-deoxy-alpha-D-glucose + L-glutamate | intracellular | 2.6.1.-, 2.6.1.59 | MetaCyc_GH4I_132_MONOMER | -
MNXR63924_i | 2 H(+) + diphosphate(3-) + AMP + glutamyl-queuosine at position 34 of a tRNAAsp <-> ATP + L-glutamate + queuosine at position 34 of a tRNAAsp | intracellular | 2.4.1.- | MetaCyc_GH4I_4288_MONOMER | -
L-Lysine:2-oxoglutarate 6-aminotransferase | 2-oxoglutarate + L-lysinium(1+) <-> allysine zwitterion + L-glutamate | intracellular | 2.6.1.36 | MetaCyc_GH4I_3009_MONOMER | -
MNXR62712_i | H(+) + 2-oxoglutarate + an aminated amine donor <-> L-glutamate + a deaminated amine donor | intracellular | 2.6.1.- | - | -
MNXR61606_i | 2-oxoglutarate + aromatic amino acid <-> L-glutamate + an aromatic oxo-acid | intracellular | 2.6.1.57 | MetaCyc_GH4I_194_MONOMER or MetaCyc_GH4I_3621_MONOMER or MetaCyc_GH4I_4646_MONOMER | -
MNXR63614_i | 2 H2O + 2 ATP + 2 L-glutamine zwitterion + cobyrinate <-> 3 H(+) + 2 ADP + 2 L-glutamate + 2 phosphate + cob(II)yrinic acid a,c diamide(4-) | intracellular | 6.3.5.11 | MetaCyc_GH4I_1404_MONOMER | -
MNXR63001_i | L-glutamate + N-acetylglutaminylglutamine amide <-> L-glutamine zwitterion + N-acetylglutaminylglutamine | intracellular | - | MetaCyc_GH4I_916_MONOMER or MetaCyc_GH4I_2635_MONOMER or MetaCyc_GH4I_4518_MONOMER | -
MNXR63000_i | H(+) + CoA + H2O + N-acetylglutaminylglutamine <-> acetyl-CoA(4-) + 2 L-glutamine zwitterion | intracellular | - | - | -
MNXR63213_i | CoA + 3-oxoadipyl-CoA(5-) <-> acetyl-CoA(4-) + succinyl-CoA | intracellular | 2.3.1.174 | MetaCyc_GH4I_1833_MONOMER or MetaCyc_GH4I_3174_MONOMER | -
MNXR64196_i | H2O + (S)-2,3,4,5-tetrahydrodipicolinate(2-) + succinyl-CoA <-> CoA + L-2-succinylamino-6-oxoheptanedioate(3-) | intracellular | 2.3.1.117 | MetaCyc_GH4I_4071_MONOMER | -
MNXR61836_i | H(+) + glycine + succinyl-CoA <-> CoA + CO(2) + 5-aminolevulinate | intracellular | 2.3.1.37 | MetaCyc_GH4I_1832_MONOMER | -
MNXR64055_i | a cis,cis-delta17,35-C54:2-[acp] + a malonyl-[acp] <-> a cis,cis-delta19,37-3-oxo-C56:2-[acp] + CO(2) + holo-[acyl-carrier protein] | intracellular | 2.3.1.179 | MetaCyc_GH4I_1774_MONOMER or MetaCyc_GH4I_1912_MONOMER or MetaCyc_GH4I_4138_MONOMER | -
MNXR64059_i | H(+) + a cis,cis-delta19,37-3-oxo-C56:2-[acp] + NADPH <-> a cis,cis-delta19,37-3-hydroxy-C56:2-[acp] + NADP(+) | intracellular | 1.1.1.100 | MetaCyc_GH4I_1910_MONOMER or MetaCyc_GH4I_88_MONOMER or MetaCyc_GH4I_584_MONOMER or MetaCyc_GH4I_586_MONOMER or MetaCyc_GH4I_605_MONOMER or MetaCyc_GH4I_865_MONOMER or MetaCyc_GH4I_1435_MONOMER or MetaCyc_GH4I_1924_MONOMER or MetaCyc_GH4I_2062_MONOMER or MetaCyc_GH4I_2090_MONOMER or MetaCyc_GH4I_2355_MONOMER or MetaCyc_GH4I_2720_MONOMER or MetaCyc_GH4I_3255_MONOMER or MetaCyc_GH4I_4005_MONOMER or MetaCyc_GH4I_4209_MONOMER or MetaCyc_GH4I_4260_MONOMER or MetaCyc_GH4I_4267_MONOMER or MetaCyc_GH4I_4357_MONOMER or MetaCyc_GH4I_4375_MONOMER or MetaCyc_GH4I_4639_MONOMER | -
RXN-14050 | 1-pyrroline-3-hydroxy-5-carboxylate + NADP(+) + 2 H2O <-> NADPH + H(+) + 4-hydroxy-L-glutamate: C5H8NO5 | intracellular | - | MetaCyc_GH4I_3080_MONOMER | -
2-mercaptoethanesulfonate,acetoacetate:NADP+ oxidoreductase (decarboxylating) | acetoacetate + coenzyme M + NADP(+) <-> CO(2) + 2-oxopropyl-CoM(1-) + NADPH | intracellular | 1.8.1.5 | MetaCyc_GH4I_3372_MONOMER | -
2-(2-(R)-Hydroxypropylthio)ethanesulfonate dehydrogenase | H(+) + NADH(2-) + 2-oxopropyl-CoM(1-) <-> (R)-2-hydroxypropyl-CoM(1-) + NAD(+) | intracellular | 1.1.1.268 | MetaCyc_GH4I_2062_MONOMER | -
(R)-2-hydroxypropyl-CoM:2-mercaptoethanesulfonate lyase (epoxyalkane-ring-forming) | (R)-1,2-epoxypropane + coenzyme M <-> (R)-2-hydroxypropyl-CoM(1-) | intracellular | 4.4.1.23 | MetaCyc_GH4I_3313_MONOMER | -
MNXR24110_i | H(+) + NADH(2-) + a [pyruvate dehydrogenase E2 protein] N6-lipoyl-L-lysine <-> a [pyruvate dehydrogenase E2 protein] N6-dihydrolipoyl-L-lysine + NAD(+) | intracellular | 1.8.1.4 | MetaCyc_GH4I_1697_MONOMER | -
MNXR24111_i | CoA + a [pyruvate dehydrogenase E2 protein] N6-S-acetyldihydrolipoyl-L-lysine <-> a [pyruvate dehydrogenase E2 protein] N6-dihydrolipoyl-L-lysine + acetyl-CoA(4-) | intracellular | 2.3.1.12 | MetaCyc_GH4I_1697_MONOMER or MetaCyc_GH4I_2483_MONOMER or MetaCyc_GH4I_4308_MONOMER | -
MNXR20834_i | CoA + 4-methyl-3-oxoadipyl-CoA <-> acetyl-CoA(4-) + methylsuccinyl-CoA | intracellular | 2.3.1.174 | MetaCyc_GH4I_1833_MONOMER or MetaCyc_GH4I_3174_MONOMER | -
MNXR61852_i | H(+) + ADP + phosphate + malonyl-CoA <-> acetyl-CoA(4-) + ATP + bicarbonate | intracellular | 6.4.1.2 | MetaCyc_GH4I_4619_MONOMER or MetaCyc_GH4I_3606_MONOMER or MetaCyc_GH4I_4052_MONOMER or MetaCyc_GH4I_4620_MONOMER | -
MNXR6776_i | oxaloacetate + phosphate <-> bicarbonate + phosphoenolpyruvate | intracellular | 4.1.1.31 | MetaCyc_GH4I_4988_MONOMER | -
MNXR20175_i | H(+) + a carboxylated-biotinylated [BCCP dimer] + ADP + phosphate <-> ATP + bicarbonate + a biotinylated [BCCP dimer] | intracellular | 6.3.4.14 | - | -
MNXR61460_i | H(+) + NADH(2-) + bicarbonate + propanoyl-CoA <-> CoA + H2O + 2-methyl-3-oxopropanoate + NAD(+) | intracellular | 1.2.1.27 | MetaCyc_GH4I_4861_MONOMER | -
MNXR22917_i | H(+) + NADH(2-) + a [2-oxoglutarate dehydrogenase E2 protein] N6-lipoyl-L-lysine <-> a [2-oxoglutarate dehydrogenase E2 protein] N6-dihydrolipoyl-L-lysine + NAD(+) | intracellular | 1.8.1.4 | - | -
MNXR63852_i | H(+) + a [2-oxoglutarate dehydrogenase E2 protein] N6-dihydrolipoyl-L-lysine + succinyl-CoA <-> CoA + a [2-oxoglutarate dehydrogenase E2 protein] N6-S-succinyldihydrolipoyl-L-lysine | intracellular | 2.3.1.61 | MetaCyc_GH4I_1288_MONOMER | -
MNXR19607_i | 2 H(+) + a [2-oxoglutarate dehydrogenase E2 protein] N6-lipoyl-L-lysine + 2-oxoglutarate <-> a [2-oxoglutarate dehydrogenase E2 protein] N6-S-succinyldihydrolipoyl-L-lysine + CO(2) | intracellular | 1.2.4.2 | MetaCyc_GH4I_1287_MONOMER | -
MNXR64023_i | a cis,cis-delta7,19-C38:2-[acp] + a malonyl-[acp] <-> a cis,cis-delta9,21-3-oxo-C40:2-[acp] + CO(2) + holo-[acyl-carrier protein] | intracellular | 2.3.1.179 | MetaCyc_GH4I_1774_MONOMER or MetaCyc_GH4I_1912_MONOMER or MetaCyc_GH4I_4138_MONOMER | -
MNXR64010_i | a cis,cis-delta11,29-C48:2-[acp] + a malonyl-[acp] <-> a cis,cis-delta13,31-3-oxo-C50:2-[acp] + CO(2) + holo-[acyl-carrier protein] | intracellular | 2.3.1.179 | MetaCyc_GH4I_1774_MONOMER or MetaCyc_GH4I_1912_MONOMER or MetaCyc_GH4I_4138_MONOMER | -
MNXR64011_i | H(+) + a cis,cis-delta13,31-3-oxo-C50:2-[acp] + NADPH <-> a cis,cis-delta13,31-3-hydroxy C50:2-[acp] + NADP(+) | intracellular | 1.1.1.100 | MetaCyc_GH4I_1910_MONOMER or MetaCyc_GH4I_88_MONOMER or MetaCyc_GH4I_584_MONOMER or MetaCyc_GH4I_586_MONOMER or MetaCyc_GH4I_605_MONOMER or MetaCyc_GH4I_865_MONOMER or MetaCyc_GH4I_1435_MONOMER or MetaCyc_GH4I_1924_MONOMER or MetaCyc_GH4I_2062_MONOMER or MetaCyc_GH4I_2090_MONOMER or MetaCyc_GH4I_2355_MONOMER or MetaCyc_GH4I_2720_MONOMER or MetaCyc_GH4I_3255_MONOMER or MetaCyc_GH4I_4005_MONOMER or MetaCyc_GH4I_4209_MONOMER or MetaCyc_GH4I_4260_MONOMER or MetaCyc_GH4I_4267_MONOMER or MetaCyc_GH4I_4357_MONOMER or MetaCyc_GH4I_4375_MONOMER or MetaCyc_GH4I_4639_MONOMER | -
MNXR20300_i | H(+) + trans-Δ2, cis-Δ4-decadienoyl-CoA + NADPH <-> NADP(+) + trans-dec-2-enoyl-CoA | intracellular | 1.3.1.34 | MetaCyc_GH4I_4514_MONOMER | -
MNXR22954_i | H(+) + NADP(+) + a trans-3-enoyl-CoA <-> a 2-trans-4-cis-dienoyl-CoA + NADPH | intracellular | 1.3.1.34 | MetaCyc_GH4I_4514_MONOMER | -
MNXR22202_i | NADPH + a trans-2,trans-4-dienoyl-CoA <-> NADP(+) + a trans-3-enoyl-CoA | intracellular | 1.3.1.34 | MetaCyc_GH4I_4514_MONOMER | -
MNXR22990_i | H(+) + NADPH + a trans-2,trans-4-dienoyl-CoA <-> a trans-2-enoyl-CoA + NADP(+) | intracellular | 1.3.1.34 | MetaCyc_GH4I_4514_MONOMER | -
MNXR24817_i | H(+) + NADH(2-) + a trans-2-enoyl-CoA <-> acyl-CoA + NAD(+) | intracellular | 1.3.1.44 | MetaCyc_GH4I_1966_MONOMER | -
MNXR22988_i | diphosphate(3-) + AMP + acyl-CoA <-> CoA + ATP + oleate | intracellular | 6.2.1.3 | MetaCyc_GH4I_711_MONOMER or MetaCyc_GH4I_2920_MONOMER | -
MNXR62631_i | H2O + a dietary all-trans-retinyl ester <-> oleate + all-trans-retinol | intracellular | 3.1.1.3 | MetaCyc_GH4I_25_MONOMER or MetaCyc_GH4I_2215_MONOMER | -
MNXR22237_i | H2O + an all-trans-retinyl ester <-> oleate + all-trans-retinol | intracellular | 3.1.1.1 | MetaCyc_GH4I_3780_MONOMER or MetaCyc_GH4I_4824_MONOMER | -
MNXR2010_i | diphosphate(3-) + AMP + oleoyl-CoA(4-) <-> CoA + ATP + oleate | intracellular | 6.2.1.3 | MetaCyc_GH4I_711_MONOMER or MetaCyc_GH4I_2920_MONOMER | -
MNXR23954_i | H(+) + NADH(2-) + a trans hexadecenoyl-[acp] <-> a palmitoyl-[acp] + NAD(+) | intracellular | 1.3.1.9 | - | -
MNXR37887_i | H2O + a palmitoyl-[acp] <-> H(+) + palmitate + holo-[acyl-carrier protein] | intracellular | 3.1.2.14 | - | -
MNXR64076_i | a cis,cis-delta15,27-C46:2-[acp] + a malonyl-[acp] <-> a cis,cis-delta17,29-3-oxo-C48:2-[acp] + CO(2) + holo-[acyl-carrier protein] | intracellular | 2.3.1.179 | MetaCyc_GH4I_1774_MONOMER or MetaCyc_GH4I_1912_MONOMER or MetaCyc_GH4I_4138_MONOMER | -
MNXR64048_i | a cis,cis-delta5,23-C42:2-[acp] + a malonyl-[acp] <-> a cis,cis-delta7,25-3-oxo-C44:2-[acp] + CO(2) + holo-[acyl-carrier protein] | intracellular | 2.3.1.179 | MetaCyc_GH4I_1774_MONOMER or MetaCyc_GH4I_1912_MONOMER or MetaCyc_GH4I_4138_MONOMER | -
MNXR37931_i | a cis-Δ3-decenoyl-[acp] + a malonyl-[acp] <-> a 3-oxo-cis-Δ5-dodecenoyl-[acp] + CO(2) + holo-[acyl-carrier protein] | intracellular | - | - | -
MNXR24130_i | H(+) + a 3-oxo-cis-Δ5-dodecenoyl-[acp] + NADPH <-> a 3R-hydroxy cis Δ5-dodecenoyl-[acp] + NADP(+) | intracellular | 1.1.1.100 | MetaCyc_GH4I_1910_MONOMER or MetaCyc_GH4I_88_MONOMER or MetaCyc_GH4I_584_MONOMER or MetaCyc_GH4I_586_MONOMER or MetaCyc_GH4I_605_MONOMER or MetaCyc_GH4I_865_MONOMER or MetaCyc_GH4I_1435_MONOMER or MetaCyc_GH4I_1924_MONOMER or MetaCyc_GH4I_2062_MONOMER or MetaCyc_GH4I_2090_MONOMER or MetaCyc_GH4I_2355_MONOMER or MetaCyc_GH4I_2720_MONOMER or MetaCyc_GH4I_3255_MONOMER or MetaCyc_GH4I_4005_MONOMER or MetaCyc_GH4I_4209_MONOMER or MetaCyc_GH4I_4260_MONOMER or MetaCyc_GH4I_4267_MONOMER or MetaCyc_GH4I_4357_MONOMER or MetaCyc_GH4I_4375_MONOMER or MetaCyc_GH4I_4639_MONOMER | -
MNXR24131_i | a trans-Δ3-cis-Δ5-dodecenoyl-[acp] + H2O <-> a 3R-hydroxy cis Δ5-dodecenoyl-[acp] | intracellular | 4.2.1.59 | - | -
MNXR64129_i | 4α-carboxy-4β-methyl-5α-cholesta-8-en-3β-ol + NADP(+) <-> 4α-methyl-5α-cholesta-8-en-3-one + CO(2) + NADPH | intracellular | 1.1.1.170 | MetaCyc_GH4I_1693_MONOMER or MetaCyc_GH4I_3028_MONOMER | -
MNXR24658_i | H(+) + 4α-methyl-5α-cholesta-8-en-3-one + NADPH <-> 4alpha-methylcholest-8-en-3beta-ol + NADP(+) | intracellular | 1.1.1.270 | - | -
MNXR64133_i | H(+) + dioxygen + 4alpha-methylcholest-8-en-3beta-ol + NADPH <-> 4α-hydroxymethyl-5α-cholesta-8-en-3β-ol + H2O + NADP(+) | intracellular | - | - | -
MNXR64134_i | H(+) + 4α-hydroxymethyl-5α-cholesta-8-en-3β-ol + dioxygen + NADPH <-> 4α-formyl-5α-cholesta-8-en-3β-ol + 2 H2O + NADP(+) | intracellular | - | - | -
MNXR64135_i | 4α-formyl-5α-cholesta-8-en-3β-ol + dioxygen + NADPH <-> 4α-carboxy-5α-cholesta-8-en-3β-ol + H2O + NADP(+) | intracellular | - | - | -
MNXR64136_i | CO(2) + NADPH + 5α-cholesta-8-en-3-one <-> 4α-carboxy-5α-cholesta-8-en-3β-ol + NADP(+) | intracellular | 1.1.1.170 | - | -
RXN-13926 | a 3beta-hydroxy-4alpha-carboxysteroid: + NADP(+) <-> 3-oxosteroid + NADPH + CO(2) | intracellular | - | MetaCyc_GH4I_1693_MONOMER or MetaCyc_GH4I_3028_MONOMER | -
MNXR64088_i | a cis,cis-delta5,17-C36:2-[acp] + a malonyl-[acp] <-> a cis,cis-delta7,19-3-oxo-C38:2-[acp] + CO(2) + holo-[acyl-carrier protein] | intracellular | 2.3.1.179 | MetaCyc_GH4I_1774_MONOMER or MetaCyc_GH4I_1912_MONOMER or MetaCyc_GH4I_4138_MONOMER | -
MNXR64071_i | a malonyl-[acp] + a cis,cis-delta19-37-C56:2-[acp] <-> a cis,cis-delta21,39-3-oxo-C58:2-[acp] + CO(2) + holo-[acyl-carrier protein] | intracellular | 2.3.1.179 | MetaCyc_GH4I_1774_MONOMER or MetaCyc_GH4I_1912_MONOMER or MetaCyc_GH4I_4138_MONOMER | -
MNXR64082_i | a cis,cis-delta11,29-3-oxo-C48:2-[acp] + CO(2) + holo-[acyl-carrier protein] <-> a cis,cis-delta9,27-C46:2-[acp] + a malonyl-[acp] | intracellular | 2.3.1.179 | MetaCyc_GH4I_1774_MONOMER or MetaCyc_GH4I_1912_MONOMER or MetaCyc_GH4I_4138_MONOMER | -
MNXR64069_i | a cis,cis-delta7,25-C44:2-[acp] + a malonyl-[acp] <-> a cis,cis-delta9,27-3-oxo-C46:2-[acp] + CO(2) + holo-[acyl-carrier protein] | intracellular | 2.3.1.179 | MetaCyc_GH4I_1774_MONOMER or MetaCyc_GH4I_1912_MONOMER or MetaCyc_GH4I_4138_MONOMER | -
MNXR64073_i | H(+) + a cis,cis-delta9,27-3-oxo-C46:2-[acp] + NADPH <-> a cis,cis-delta9,27-3-hydroxyC46:2-[acp] + NADP(+) | intracellular | 1.1.1.100 | MetaCyc_GH4I_1910_MONOMER or MetaCyc_GH4I_88_MONOMER or MetaCyc_GH4I_584_MONOMER or MetaCyc_GH4I_586_MONOMER or MetaCyc_GH4I_605_MONOMER or MetaCyc_GH4I_865_MONOMER or MetaCyc_GH4I_1435_MONOMER or MetaCyc_GH4I_1924_MONOMER or MetaCyc_GH4I_2062_MONOMER or MetaCyc_GH4I_2090_MONOMER or MetaCyc_GH4I_2355_MONOMER or MetaCyc_GH4I_2720_MONOMER or MetaCyc_GH4I_3255_MONOMER or MetaCyc_GH4I_4005_MONOMER or MetaCyc_GH4I_4209_MONOMER or MetaCyc_GH4I_4260_MONOMER or MetaCyc_GH4I_4267_MONOMER or MetaCyc_GH4I_4357_MONOMER or MetaCyc_GH4I_4375_MONOMER or MetaCyc_GH4I_4639_MONOMER | -
3beta-hydroxy-4beta-methyl-5alpha-cholest-7-ene-4alpha-carboxylate:NADP+ 3-oxidoreductase (decarboxylating) | CO(2) + 4alpha-methyllathosterone + NADPH <-> NADP(+) + 3beta-hydroxy-4beta-methyl-5alpha-cholest-7-ene-4alpha-carboxylate | intracellular | 1.1.1.170 | - | -
MNXR64138_i | CO(2) + zymosterone + NADPH <-> NADP(+) + 4-carboxyzymosterol | intracellular | 1.1.1.170 | - | -
MNXR56352_i | H2O + NADP(+) + 4-carboxyzymosterol <-> dioxygen + NADPH + zymosterol intermediate 1b | intracellular | - | - | -
MNXR56355_i | 2 H2O + NADP(+) + zymosterol intermediate 1b <-> H(+) + dioxygen + NADPH + zymosterol intermediate 1a | intracellular | - | - | -
MNXR56227_i | H2O + NADP(+) + zymosterol intermediate 1a <-> H(+) + 4alpha-methylzymosterol + dioxygen + NADPH | intracellular | - | - | -
MNXR62060_i | CO(2) + succinate(2-) + peptide-3-hydroxy-L-aspartate <-> a [protein]-L-aspartate + 2-oxoglutarate + dioxygen | intracellular | 1.14.11.16 | MetaCyc_GH4I_3072_MONOMER or MetaCyc_GH4I_3387_MONOMER | -
MNXR61480_i | CO(2) + 2 reduced ferredoxin + succinyl-CoA <-> CoA + 2 oxidized ferredoxin + 2-oxoglutarate | intracellular | 1.2.7.3 | - | -
phytanoyl-CoA, 2-oxoglutarate:oxygen oxidoreductase (2-hydroxylating) | CO(2) + succinate(2-) + 2-hydroxyphytanoyl-CoA(4-) <-> 2-oxoglutarate + dioxygen + phytanoyl-CoA(4-) | intracellular | 1.14.11.18 | MetaCyc_GH4I_2354_MONOMER | -
MNXR61625_i | CoA + 2-oxoglutarate + NAD(+) <-> NADH(2-) + CO(2) + succinyl-CoA | intracellular | - | MetaCyc_GH4I_1288_MONOMER | -
MNXR62144_i | succinate(2-) + 4-methyl-3-oxoadipyl-CoA <-> 4-methyl-3-oxoadipate + succinyl-CoA | intracellular | 2.8.3.6 | MetaCyc_GH4I_3172_MONOMER or MetaCyc_GH4I_3173_MONOMER | -
MNXR61631_i | 3-oxoadipate + succinyl-CoA <-> 3-oxoadipyl-CoA(5-) + succinate(2-) | intracellular | 2.8.3.6 | MetaCyc_GH4I_3172_MONOMER or MetaCyc_GH4I_3173_MONOMER | -
R02508 | H(+) + succinate(2-) + cystathionine <-> L-cysteine zwitterion + O-succinyl-L-homoserinate(1-) | intracellular | 2.5.1.48 | SerAS12_4883 | -
L-Cysteine:tRNA sulfurtransferase | 'activated' tRNA + L-cysteine zwitterion <-> tRNA containing a thionucleotide + L-serine | intracellular | 2.8.1.4 | MetaCyc_GH4I_1034_MONOMER | -
L-serine:NADP+ 3-oxidoreductase | 2 H(+) + L-3-oxoalaninate + NADPH <-> NADP(+) + L-serine | intracellular | 1.1.1.276 | MetaCyc_GH4I_2306_MONOMER | -
pyruvate:NADP+ 2-oxidoreductase (CoA-acetylating) | CO(2) + acetyl-CoA(4-) + NADPH <-> CoA + pyruvate + NADP(+) | intracellular | 1.2.1.51 | MetaCyc_GH4I_2665_MONOMER | -
MNXR5779_i | 2 H2O + NADP(+) + 14-oxolanosterol <-> H(+) + dioxygen + NADPH + 14-hydroxylanosterol | intracellular | - | - | -
MNXR64137_i | H2O + NADP(+) + 14-hydroxylanosterol <-> H(+) + dioxygen + NADPH + lanosterol | intracellular | - | - | -
MNXR64112_i | H(+) + NADPH + lanosterol <-> 24,25-dihydrolanosterol + NADP(+) | intracellular | 1.3.1.72 | - | -